Organism: Calidifontibacter indicus. Proteins placed by automatic annotation (unreviewed entries).

Member: glycine hydroxymethyltransferase (EC 2.1.2.1). Genes: glyA (DFJ65_2901, A0A3D9UR43)
  (6R)-5,10-methylene-5,6,7,8-tetrahydrofolate + glycine + H2O = (6S)-5,6,7,8-tetrahydrofolate + L-serine [RHEA:15481]
Member: methylenetetrahydrofolate reductase (NADH) (EC 1.5.1.54); methylenetetrahydrofolate reductase [NAD(P)H] (EC 1.5.1.20). Genes: DFJ65_2487 (A0A3D9UTX5)
  (6S)-5-methyl-5,6,7,8-tetrahydrofolate + NAD(+) = (6R)-5,10-methylene-5,6,7,8-tetrahydrofolate + NADH + H(+) [RHEA:19821]
Member: methylenetetrahydrofolate dehydrogenase (NADP(+)) (EC 1.5.1.5); methenyltetrahydrofolate cyclohydrolase (EC 3.5.4.9). Genes: folD (DFJ65_1360, A0A3D9UWJ0)
  (6R)-5,10-methylene-5,6,7,8-tetrahydrofolate + NADP(+) = (6R)-5,10-methenyltetrahydrofolate + NADPH [RHEA:22812]
  (6R)-5,10-methenyltetrahydrofolate + H2O = (6R)-10-formyltetrahydrofolate + H(+) [RHEA:23700]

Pathway: tetrahydrofolate interconversion (one-carbon metabolism) in Calidifontibacter indicus.
